Organism: Oryza sativa

Inferred computationally, by protein orthology, from the curated rice pathway; names of forms and residue numbers follow that pathway's proteins.

Steps in order:

Step 1. GTP bound eRF3:eRF1 complex binds the peptidyl tRNA:mRNA:80S Ribosome complex
Equation: 80S Ribosome:mRNA:peptidyl-tRNA with elongating peptide (name copied from entity in Homo sapiens) + GTP bound eRF3 (name copied from entity in Homo sapiens) + Homologues of Eukaryotic peptide chain release factor subunit 1 -> eRF3-GTP:eRF1:80S Ribosome:mRNA:peptidyl-tRNA Complex (name copied from entity in Homo sapiens)
Takes place in: cytosol
Where:
  80S Ribosome:mRNA:peptidyl-tRNA with elongating peptide (name copied from entity in Homo sapiens) = complex of 80S ribosome (name copied from entity in Homo sapiens), peptidyl-tRNA with elongated peptide, mRNA
  80S ribosome (name copied from entity in Homo sapiens) = complex of 40S ribosomal complex (name copied from entity in Homo sapiens), 60S ribosomal complex (name copied from entity in Homo sapiens)
  40S ribosomal complex (name copied from entity in Homo sapiens) = complex of Homologues of 40S small ribosomal protein 10, Homologues of 40S small ribosomal protein 11, Homologues of 40S small ribosomal protein 12, Homologues of 40S small ribosomal protein 13, Homologues of 40S small ribosomal protein 14, Homologues of 40S small ribosomal protein 15, Homologues of 40S small ribosomal protein 16, Homologues of 40S small ribosomal protein 17, Homologues of 40S small ribosomal protein 18, RPS19A, Homologues of 40S small ribosomal protein 1A, Ghost homologue of 40S small ribosomal protein 2, Homologues of 40S small ribosomal protein 20, LOC_Os03g46490, Homologues of 40S small ribosomal protein 23, Homologues of 40S small ribosomal protein 24, Homologues of 40S small ribosomal protein 25, Homologues of 40S small ribosomal protein 26, Homologues of 40S small ribosomal protein 27, Ghost homologue of 40S small ribosomal protein 27A, Ghost homologue of 40S small ribosomal protein 28, Homologues of 40S small ribosomal protein 29, Homologues of 40S small ribosomal protein 3, Homologues of 40S small ribosomal protein 30, Homologues of 40S small ribosomal protein 3A, 2 Homologues of 40S small ribosomal protein 4, Homologues of 40S small ribosomal protein 5, Homologues of 40S small ribosomal protein 6, Homologues of 40S small ribosomal protein 7, Homologues of 40S small ribosomal protein 8, Homologues of 40S small ribosomal protein 9, Homologues of 40S small ribosomal protein P4, Ghost homologue of 18S rRNA
  Homologues of 40S small ribosomal protein 10 = any of LOC_Os01g73160, Q9AYP4
  Q9AYP4 = any of RPS10-2, RPS10-1
  Homologues of 40S small ribosomal protein 11 = any of LOC_Os04g42380, A3AXC5, LOC_Os04g52361, Q8H4T5, A2XXG3, Q0JA68, LOC_Os08g10608
  A3AXC5 = any of LOC_Os07g37780, LOC_Os04g52361, LOC_Os04g52354, LOC_Os07g37770
  Q8H4T5 = any of LOC_Os04g52354, LOC_Os07g37780
  A2XXG3 = any of LOC_Os04g52354, LOC_Os07g37780
  Q0JA68 = any of LOC_Os07g37770, LOC_Os04g52354, LOC_Os07g37780, LOC_Os04g52361
  Homologues of 40S small ribosomal protein 12 = any of LOC_Os07g12650, LOC_Os07g05580
  Homologues of 40S small ribosomal protein 13 = any of Os08g0117200, Os08g0117300
  Homologues of 40S small ribosomal protein 14 = any of LOC_Os02g06700, A2XT84, A6MZM7, B9FF36, Q01IS6, Q7XSA6
  A2XT84 = any of LOC_Os04g33750, LOC_Os02g33140
  A6MZM7 = any of LOC_Os02g06700, LOC_Os04g33750, LOC_Os02g33140
  B9FF36 = any of LOC_Os02g33140, LOC_Os04g33750
  Q01IS6 = any of LOC_Os02g33140, LOC_Os04g33750
  Q7XSA6 = any of LOC_Os02g33140, LOC_Os04g33750
  Homologues of 40S small ribosomal protein 15 = any of RPS15, LOC_Os03g58430
  Homologues of 40S small ribosomal protein 16 = any of A2ZB00, Q0IQF7
  A2ZB00 = any of RPS16A
  Q0IQF7 = any of RPS16A
  Homologues of 40S small ribosomal protein 17 = any of LOC_Os03g01900, LOC_Os10g27190
  Homologues of 40S small ribosomal protein 18 = any of LOC_Os07g07770, LOC_Os07g07719.1, A2YIM5, Q8H588, Q8H590
  A2YIM5 = any of LOC_Os07g07709, LOC_Os03g58050
  Q8H588 = any of LOC_Os03g58050, LOC_Os07g07709
  Q8H590 = any of LOC_Os07g07709, LOC_Os03g58050
  Homologues of 40S small ribosomal protein 1A = any of LOC_Os02g15610, LOC_Os07g10720, LOC_Os02g27760
  Homologues of 40S small ribosomal protein 20 = any of LOC_Os10g08930, RPS20, LOC_Os03g14530
  Homologues of 40S small ribosomal protein 23 = any of LOC_Os01g61814.1, LOC_Os03g60400, LOC_Os10g20910
  Homologues of 40S small ribosomal protein 24 = any of LOC_Os06g36160, LOC_Os01g52490, Q0DBK8, LOC_Os02g13530
  Q0DBK8 = any of LOC_Os06g36160, LOC_Os02g13530
  Homologues of 40S small ribosomal protein 25 = any of LOC_Os08g44480, LOC_Os11g05562, LOC_Os09g39540
  Homologues of 40S small ribosomal protein 26 = any of LOC_Os05g39960, RPS26
  Homologues of 40S small ribosomal protein 27 = any of LOC_Os04g27860, LOC_Os02g27769, LOC_Os04g32710
  Homologues of 40S small ribosomal protein 29 = any of Q7XZX4, A2ZG71, LOC_Os12g32380, B8BM32
  Q7XZX4 = any of LOC_Os03g56241, LOC_Os11g41610
  A2ZG71 = any of LOC_Os03g56241, LOC_Os11g41610
  B8BM32 = any of LOC_Os11g41610, LOC_Os03g56241
  Homologues of 40S small ribosomal protein 3 = any of LOC_Os07g41750, LOC_Os03g38000
  Homologues of 40S small ribosomal protein 30 = any of Q6K853, B9F436, B8AEE7, B9FRR9
  Q6K853 = any of LOC_Os06g07580, LOC_Os02g56014
  B9F436 = any of LOC_Os02g56014, LOC_Os06g07580
  B8AEE7 = any of LOC_Os06g07580, LOC_Os02g56014
  B9FRR9 = any of LOC_Os06g07580, LOC_Os02g56014
  Homologues of 40S small ribosomal protein 3A = any of LOC_Os02g18550, LOC_Os12g21798, RPS3A
  Homologues of 40S small ribosomal protein 4 = any of LOC_Os05g30530, LOC_Os01g25610.1, RPS4
  Homologues of 40S small ribosomal protein 5 = any of LOC_Os01g01060, LOC_Os11g29190
  Homologues of 40S small ribosomal protein 6 = any of LOC_Os07g42950, LOC_Os03g27260
  Homologues of 40S small ribosomal protein 7 = any of RPS7, LOC_Os02g21900, LOC_Os03g18570, LOC_Os03g18580, Q0DSN8
  Q0DSN8 = any of LOC_Os03g18570, LOC_Os03g18580
  Homologues of 40S small ribosomal protein 8 = any of LOC_Os04g28180, RPS8
  Homologues of 40S small ribosomal protein 9 = any of LOC_Os11g38949.2, B8ANT6, LOC_Os03g26229, Q2R1J7, A2ZKN7, A2ZFU0, LOC_Os03g05980, A2ZKN9, A2ZFU3, LOC_Os07g43510, A6N0R9, Q2R1J8
  B8ANT6 = any of LOC_Os03g05980, LOC_Os11g38959
  Q2R1J7 = any of LOC_Os11g38959, LOC_Os03g05980
  A2ZKN7 = any of LOC_Os11g38959, LOC_Os03g05980
  A2ZFU0 = any of LOC_Os03g05980, LOC_Os11g38959
  A2ZKN9 = any of LOC_Os03g05980, LOC_Os11g38959
  A2ZFU3 = any of LOC_Os11g38959, LOC_Os03g05980
  A6N0R9 = any of LOC_Os11g38959, LOC_Os03g05980
  Q2R1J8 = any of LOC_Os03g05980, LOC_Os11g38959
  Homologues of 40S small ribosomal protein P4 = any of LOC_Os03g08440, LOC_Os07g42450, LOC_Os03g28410.1
  60S ribosomal complex (name copied from entity in Homo sapiens) = complex of Homologues of 60S acidic ribosomal protein P0, Homologues of 60S acidic ribosomal protein P1, Homologues of 60S acidic ribosomal protein P2, Homologues of 60S ribosomal protein L10, Homologues of 60S ribosomal protein L10a, Homologues of 60S ribosomal protein L11, Homologues of 60S ribosomal protein L12, Homologues of 60S ribosomal protein L13, Homologues of 60S ribosomal protein L13a, Homologues of 60S ribosomal protein L14, Homologues of 60S ribosomal protein L15, Homologues of 60S ribosomal protein L17, Homologues of 60S ribosomal protein L18, Homologues of 60S ribosomal protein L18a, Homologues of 60S ribosomal protein L19, Homologues of 60S ribosomal protein L21, Homologues of 60S ribosomal protein L22, Homologues of 60S ribosomal protein L23, Homologues of 60S ribosomal protein L23a, Homologues of 60S ribosomal protein L24, 2 Homologues of 60S ribosomal protein L26, Homologues of 60S ribosomal protein L27, Homologues of 60S ribosomal protein L27a, Homologues of 60S ribosomal protein L28, Homologues of 60S ribosomal protein L29, 2 Homologues of 60S ribosomal protein L3, Homologues of 60S ribosomal protein L30, Homologues of 60S ribosomal protein L31, Homologues of 60S ribosomal protein L32, Homologues of 60S ribosomal protein L34, Homologues of 60S ribosomal protein L35, Homologues of 60S ribosomal protein L35a, Homologues of 60S ribosomal protein L36, Homologues of 60S ribosomal protein L37, Homologues of 60S ribosomal protein L37a, Homologues of 60S ribosomal protein L38, Homologues of 60S ribosomal protein L39, Homologues of 60S ribosomal protein L4, Ghost homologue of 60S ribosomal protein L40, Ghost homologue of 60S ribosomal protein L41, Homologues of 60S ribosomal protein L44, Ghost homologue of 60S ribosomal protein L5, Homologues of 60S ribosomal protein L6, Homologues of 60S ribosomal protein L7, Homologues of 60S ribosomal protein L7a, Homologues of 60S ribosomal protein L8, Homologues of 60S ribosomal protein L9, Ghost homologue of 5S rRNA, Ghost homologue of 5.8S rRNA, Ghost homologue of 28S rRNA
  Homologues of 60S acidic ribosomal protein P0 = any of LOC_Os12g03880, LOC_Os11g04070, 60SP0
  Homologues of 60S acidic ribosomal protein P1 = any of LOC_Os08g02340
  Homologues of 60S acidic ribosomal protein P2 = any of LOC_Os05g37330, LOC_Os08g15180, LOC_Os01g09510, LOC_Os07g14750, LOC_Os02g32760, LOC_Os07g28710
  Homologues of 60S ribosomal protein L10 = any of SC34, SG12, LOC_Os03g21470
  Homologues of 60S ribosomal protein L10a = any of RPL10A, LOC_Os02g21660, LOC_Os08g44380, LOC_Os01g64090
  Homologues of 60S ribosomal protein L11 = any of A2YDY2, LOC_Os01g10820, B9F4H0, Q0DK10, B8AEL1, LOC_Os02g14059
  A2YDY2 = any of LOC_Os06g35730, RPL11
  B9F4H0 = any of LOC_Os02g14059, LOC_Os01g10820
  Q0DK10 = any of RPL11, LOC_Os06g35730
  B8AEL1 = any of LOC_Os01g10820, LOC_Os02g14059
  Homologues of 60S ribosomal protein L12 = any of LOC_Os04g50990, LOC_Os02g47140
  Homologues of 60S ribosomal protein L13 = any of LOC_Os08g06560.1, LOC_Os03g37970, LOC_Os06g02510
  Homologues of 60S ribosomal protein L13a = any of LOC_Os07g01870, LOC_Os03g54860, LOC_Os03g54890
  Homologues of 60S ribosomal protein L14 = any of LOC_Os02g40880, LOC_Os04g43540
  Homologues of 60S ribosomal protein L15 = any of B9FNL6, B8AW24, A6N1F6, A2XJ89, Q6ATD9, Q0DJI7, Q8H8S1
  B9FNL6 = any of LOC_Os05g19370, LOC_Os03g40180
  B8AW24 = any of LOC_Os05g19370, LOC_Os03g40180
  A6N1F6 = any of LOC_Os05g19370, LOC_Os03g40180
  A2XJ89 = any of LOC_Os05g19370, LOC_Os03g40180
  Q6ATD9 = any of LOC_Os05g19370, LOC_Os03g40180
  Q0DJI7 = any of LOC_Os03g40180, LOC_Os05g19370
  Q8H8S1 = any of LOC_Os05g19370, LOC_Os03g40180
  Homologues of 60S ribosomal protein L17 = any of LOC_Os09g08430, LOC_Os08g41810
  Homologues of 60S ribosomal protein L18 = any of LOC_Os03g22180, LOC_Os07g47780, LOC_Os05g06310
  Homologues of 60S ribosomal protein L18a = any of LOC_Os05g49030, RPL18A, LOC_Os01g47660
  Homologues of 60S ribosomal protein L19 = any of LOC_Os03g38260, LOC_Os03g21940
  Homologues of 60S ribosomal protein L21 = any of LOC_Os03g04750, LOC_Os10g32820
  Homologues of 60S ribosomal protein L22 = any of LOC_Os03g22340, LOC_Os07g47710
  Homologues of 60S ribosomal protein L23 = any of LOC_Os03g04590, A2Z8B9, B8AMV3, A6N167, Q9AV77
  A2Z8B9 = any of LOC_Os02g56960, LOC_Os03g04590, LOC_Os10g32920
  B8AMV3 = any of LOC_Os03g04590, LOC_Os02g56960, LOC_Os10g32920
  A6N167 = any of LOC_Os03g04590, LOC_Os02g56960, LOC_Os10g32920
  Q9AV77 = any of LOC_Os10g32920, LOC_Os02g56960, LOC_Os03g04590
  Homologues of 60S ribosomal protein L23a = any of LOC_Os04g42270, LOC_Os01g24690
  Homologues of 60S ribosomal protein L24 = any of LOC_Os01g59990, LOC_Os07g12250, LOC_Os05g40820
  Homologues of 60S ribosomal protein L26 = any of LOC_Os01g04730, LOC_Os11g05370, LOC_Os12g05430
  Homologues of 60S ribosomal protein L27 = any of LOC_Os02g18380, LOC_Os10g41470
  Homologues of 60S ribosomal protein L27a = any of LOC_Os02g07890, LOC_Os03g29460, LOC_Os07g42170
  Homologues of 60S ribosomal protein L28 = any of LOC_Os02g57540, LOC_Os05g46430, LOC_Os01g51020.1
  Homologues of 60S ribosomal protein L29 = any of A2WNY2, Q9FP55
  A2WNY2 = any of LOC_Os05g28750, LOC_Os01g19840
  Q9FP55 = any of LOC_Os05g28750, LOC_Os01g19840
  Homologues of 60S ribosomal protein L3 = any of LOC_Os11g06750, RPL3
  Homologues of 60S ribosomal protein L30 = any of LOC_Os01g59730, RPL30, LOC_Os05g41110
  Homologues of 60S ribosomal protein L31 = any of LOC_Os02g48660, LOC_Os08g39500, LOC_Os06g21480
  Homologues of 60S ribosomal protein L32 = any of LOC_Os09g32520, LOC_Os09g32532, LOC_Os08g41300, LOC_Os09g32500
  Homologues of 60S ribosomal protein L34 = any of LOC_Os09g24690, LOC_Os08g06040, LOC_Os08g33920
  Homologues of 60S ribosomal protein L35 = any of LOC_Os04g30730, LOC_Os02g30050, LOC_Os06g51530
  Homologues of 60S ribosomal protein L35a = any of LOC_Os02g54470, Q6I608, A2Y7A6
  Q6I608 = any of LOC_Os05g48220, LOC_Os05g48310
  A2Y7A6 = any of LOC_Os05g48310, LOC_Os05g48220
  Homologues of 60S ribosomal protein L36 = any of LOC_Os05g38520, LOC_Os01g62350
  Homologues of 60S ribosomal protein L37 = any of LOC_Os02g02130, LOC_Os08g03450, LOC_Os02g56990
  Homologues of 60S ribosomal protein L37a = any of LOC_Os01g48770.2, Os05g0557000
  Homologues of 60S ribosomal protein L38 = any of B8B772, Q8GVY2, Q75IN7, B8BKA7
  B8B772 = any of LOC_Os07g36254, LOC_Os11g24610
  Q8GVY2 = any of LOC_Os11g24610, LOC_Os07g36254
  Q75IN7 = any of LOC_Os11g24610, LOC_Os07g36254
  B8BKA7 = any of LOC_Os07g36254, LOC_Os11g24610
  Homologues of 60S ribosomal protein L39 = any of RPL39C, RPL39B
  Homologues of 60S ribosomal protein L4 = any of LOC_Os07g08330, LOC_Os03g58204
  Homologues of 60S ribosomal protein L44 = any of A6N0K7, Q0D5Z3, Q8H5N0, Q0D5Z2
  A6N0K7 = any of LOC_Os07g33880, LOC_Os07g33979, LOC_Os07g26740, LOC_Os07g33921, LOC_Os07g33997, LOC_Os07g33898
  Q0D5Z3 = any of LOC_Os07g33979, LOC_Os07g33880, LOC_Os07g33921, LOC_Os07g33997, LOC_Os07g26740, LOC_Os07g33898
  Q8H5N0 = any of LOC_Os07g33898, LOC_Os07g33921, LOC_Os07g33979, LOC_Os07g33997, LOC_Os07g33880, LOC_Os07g26740
  Q0D5Z2 = any of LOC_Os07g33880, LOC_Os07g33921, LOC_Os07g33898, LOC_Os07g33979, LOC_Os07g33997, LOC_Os07g33860, LOC_Os07g26740
  Homologues of 60S ribosomal protein L6 = any of LOC_Os02g37862, LOC_Os04g39700
  Homologues of 60S ribosomal protein L7 = any of LOC_Os08g13690, LOC_Os04g51630
  Homologues of 60S ribosomal protein L7a = any of LOC_Os01g70010, P35685
  P35685 = any of RPL7A-2, RPL7A-1
  Homologues of 60S ribosomal protein L8 = any of LOC_Os12g38000
  Homologues of 60S ribosomal protein L9 = any of LOC_Os02g01332, RPL9
  GTP bound eRF3 (name copied from entity in Homo sapiens) = complex of Homologues of eRF3, GTP
  Homologues of eRF3 = any of LOC_Os04g20220, LOC_Os02g25870
  Homologues of Eukaryotic peptide chain release factor subunit 1 = any of LOC_Os03g49580, LOC_Os07g39870, LOC_Os05g31020, LOC_Os01g71270
  eRF3-GTP:eRF1:80S Ribosome:mRNA:peptidyl-tRNA Complex (name copied from entity in Homo sapiens) = complex of GTP bound eRF3 (name copied from entity in Homo sapiens), Homologues of Eukaryotic peptide chain release factor subunit 1, 80S Ribosome:mRNA:peptidyl-tRNA with elongating peptide (name copied from entity in Homo sapiens)
Follows, from another pathway: Translocation of ribosome by 3 bases in the 3' direction
Leads to: step 2

Step 2. GTP Hydrolysis by eRF3 bound to the eRF1:mRNA:polypeptide:80S Ribosome complex
Equation: eRF3-GTP:eRF1:80S Ribosome:mRNA:peptidyl-tRNA Complex (name copied from entity in Homo sapiens) -> Pi + eRF3-GDP:eRF1:80S Ribosome:mRNA:peptidyl-tRNA Complex (name copied from entity in Homo sapiens)
Takes place in: cytosol
Where:
  eRF3-GDP:eRF1:80S Ribosome:mRNA:peptidyl-tRNA Complex (name copied from entity in Homo sapiens) = complex of 80S Ribosome:mRNA:peptidyl-tRNA with elongating peptide (name copied from entity in Homo sapiens), GDP bound eRF3 (name copied from entity in Homo sapiens), Homologues of Eukaryotic peptide chain release factor subunit 1
  GDP bound eRF3 (name copied from entity in Homo sapiens) = complex of Homologues of eRF3, GDP
Leads to: step 3

Step 3. Polypeptide release from the eRF3-GDP:eRF1:mRNA:80S Ribosome complex
Equation: eRF3-GDP:eRF1:80S Ribosome:mRNA:peptidyl-tRNA Complex (name copied from entity in Homo sapiens) -> polypeptide + eRF3-GDP:eRF1:80S Ribosome:mRNA:tRNA Complex (name copied from entity in Homo sapiens)
Takes place in: cytosol
Where:
  eRF3-GDP:eRF1:80S Ribosome:mRNA:tRNA Complex (name copied from entity in Homo sapiens) = complex of Homologues of Eukaryotic peptide chain release factor subunit 1, GDP bound eRF3 (name copied from entity in Homo sapiens), mRNA, 80S ribosome (name copied from entity in Homo sapiens), tRNA

Participating genes (203): 60SP0, LOC_Os01g01060, LOC_Os01g04730, LOC_Os01g09510, LOC_Os01g10820, LOC_Os01g19840, LOC_Os01g24690, LOC_Os01g25610.1, LOC_Os01g47660, LOC_Os01g48770.2, LOC_Os01g51020.1, LOC_Os01g52490, LOC_Os01g59730, LOC_Os01g59990, LOC_Os01g61814.1, LOC_Os01g62350, LOC_Os01g64090, LOC_Os01g70010, LOC_Os01g71270, LOC_Os01g73160, LOC_Os02g01332, LOC_Os02g02130, LOC_Os02g06700, LOC_Os02g07890, LOC_Os02g13530, LOC_Os02g14059, LOC_Os02g15610, LOC_Os02g18380, LOC_Os02g18550, LOC_Os02g21660, LOC_Os02g21900, LOC_Os02g25870, LOC_Os02g27760, LOC_Os02g27769, LOC_Os02g30050, LOC_Os02g32760, LOC_Os02g33140, LOC_Os02g37862, LOC_Os02g40880, LOC_Os02g47140, LOC_Os02g48660, LOC_Os02g54470, LOC_Os02g56014, LOC_Os02g56960, LOC_Os02g56990, LOC_Os02g57540, LOC_Os03g01900, LOC_Os03g04590, LOC_Os03g04750, LOC_Os03g05980, LOC_Os03g08440, LOC_Os03g14530, LOC_Os03g18570, LOC_Os03g18580, LOC_Os03g21470, LOC_Os03g21940, LOC_Os03g22180, LOC_Os03g22340, LOC_Os03g26229, LOC_Os03g27260, LOC_Os03g28410.1, LOC_Os03g29460, LOC_Os03g37970, LOC_Os03g38000, LOC_Os03g38260, LOC_Os03g40180, LOC_Os03g46490, LOC_Os03g49580, LOC_Os03g54860, LOC_Os03g54890, LOC_Os03g56241, LOC_Os03g58050, LOC_Os03g58204, LOC_Os03g58430, LOC_Os03g60400, LOC_Os04g20220, LOC_Os04g27860, LOC_Os04g28180, LOC_Os04g30730, LOC_Os04g32710, LOC_Os04g33750, LOC_Os04g39700, LOC_Os04g42270, LOC_Os04g42380, LOC_Os04g43540, LOC_Os04g50990, LOC_Os04g51630, LOC_Os04g52354, LOC_Os04g52361, LOC_Os05g06310, LOC_Os05g19370, LOC_Os05g28750, LOC_Os05g30530, LOC_Os05g31020, LOC_Os05g37330, LOC_Os05g38520, LOC_Os05g39960, LOC_Os05g40820, LOC_Os05g41110, LOC_Os05g46430, LOC_Os05g48220, LOC_Os05g48310, LOC_Os05g49030, LOC_Os06g02510, LOC_Os06g07580, LOC_Os06g21480, LOC_Os06g35730, LOC_Os06g36160, LOC_Os06g51530, LOC_Os07g01870, LOC_Os07g05580, LOC_Os07g07709, LOC_Os07g07719.1, LOC_Os07g07770, LOC_Os07g08330, LOC_Os07g10720, LOC_Os07g12250, LOC_Os07g12650, LOC_Os07g14750, LOC_Os07g26740, LOC_Os07g28710, LOC_Os07g33860, LOC_Os07g33880, LOC_Os07g33898, LOC_Os07g33921, LOC_Os07g33979, LOC_Os07g33997, LOC_Os07g36254, LOC_Os07g37770, LOC_Os07g37780, LOC_Os07g39870, LOC_Os07g41750, LOC_Os07g42170, LOC_Os07g42450, LOC_Os07g42950, LOC_Os07g43510, LOC_Os07g47710, LOC_Os07g47780, LOC_Os08g02340, LOC_Os08g03450, LOC_Os08g06040, LOC_Os08g06560.1, LOC_Os08g10608, LOC_Os08g13690, LOC_Os08g15180, LOC_Os08g33920, LOC_Os08g39500, LOC_Os08g41300, LOC_Os08g41810, LOC_Os08g44380, LOC_Os08g44480, LOC_Os09g08430, LOC_Os09g24690, LOC_Os09g32500, LOC_Os09g32520, LOC_Os09g32532, LOC_Os09g39540, LOC_Os10g08930, LOC_Os10g20910, LOC_Os10g27190, LOC_Os10g32820, LOC_Os10g32920, LOC_Os10g41470, LOC_Os11g04070, LOC_Os11g05370, LOC_Os11g05562, LOC_Os11g06750, LOC_Os11g24610, LOC_Os11g29190, LOC_Os11g38949.2, LOC_Os11g38959, LOC_Os11g41610, LOC_Os12g03880, LOC_Os12g05430, LOC_Os12g21798, LOC_Os12g32380, LOC_Os12g38000, Os05g0557000, Os08g0117200, Os08g0117300, RPL10A, RPL11, RPL18A, RPL3, RPL30, RPL39B, RPL39C, RPL7A-1, RPL7A-2, RPL9, RPS10-1, RPS10-2, RPS15, RPS16A, RPS19A, RPS20, RPS26, RPS3A, RPS4, RPS7, RPS8, SC34, SG12

Name of the pathway: Translation termination
Plant Reactome R-OSA-1112991; GO: translational termination (GO:0006415)

Parent pathway: Protein metabolism: translation

Developed by Gramene.org